# Coenzyme metabolism > FMN/FAD biosynthesis > pyrimidine phosphatase (PyrP)

Organism: Oryza sativa Japonica Group
Source: MapMan bin assignment (MapMan store resource 541)

Genes assigned to this bin (2):
- LOC4336633 (5-amino-6-(5-phospho-D-ribitylamino)uracil phosphatase, chloroplastic)
- LOC4347902 (5-amino-6-(5-phospho-D-ribitylamino)uracil phosphatase, chloroplastic)

Identifier: 7.10.6
Parent bin: Coenzyme metabolism > FMN/FAD biosynthesis
